GMP biosynthesis in Malassezia globosa CBS 7966

Class: Purine metabolism. Proteins placed by automatic annotation (unreviewed entries).

Sub-pathway: GMP from XMP (L-Gln route)
Step 1 of 1: GMP synthase (glutamine-hydrolyzing) (EC 6.3.5.2). Genes: MGL_0524 (A8PQW8)
  XMP + L-glutamine + ATP + H2O = GMP + L-glutamate + AMP + diphosphate + 2 H(+) [RHEA:11680]
